External stimuli response > salinity
Oryza brachyantha, MapMan bin assignment (PLAZA 5.0)

Identifier: 26.6
Parent bin: External stimuli response
Child terms with annotated genes: External stimuli response > salinity > SOS (Salt Overly Sensitive) signalling pathway (7); External stimuli response > salinity > gibberellin-abscisic acid signalling pathways crosstalk (2)

External stimuli response > salinity > SOS (Salt Overly Sensitive) signalling pathway (7):
- LOC102707091 (calcineurin B-like protein 8)
- OB01G45540
- OB12G24670
- LOC102717305 (sodium/hydrogen exchanger 8)
- LOC102706812 (calcineurin B-like protein 7)
- LOC102716732 (calcineurin B-like protein 9)
- LOC102714106 (CBL-interacting protein kinase 24)

External stimuli response > salinity > gibberellin-abscisic acid signalling pathways crosstalk (2):
LOC102706234, LOC102707756
